Organism: Trichococcus pasteurii. Proteins placed by automatic annotation (unreviewed entries).

Member: fructose-bisphosphatase (EC 3.1.3.11). Genes: fbp (TPAS_1459, A0A1W1IFI5)
  beta-D-fructose 1,6-bisphosphate + H2O = beta-D-fructose 6-phosphate + phosphate [RHEA:11064]
Member: glucose-6-phosphate isomerase (EC 5.3.1.9). Genes: pgi (TPAS_3096, A0A1W1IK42)
  alpha-D-glucose 6-phosphate = beta-D-fructose 6-phosphate [RHEA:11816]
Member: triose-phosphate isomerase (EC 5.3.1.1). Genes: tpiA (TPAS_1450, A0A1W1IFU0)
  D-glyceraldehyde 3-phosphate = dihydroxyacetone phosphate [RHEA:18585]
Member: phosphoenolpyruvate carboxykinase (ATP) (EC 4.1.1.49). Genes: TPAS_302 (A0A1W1ICB3), TPAS_964 (A0A1W1IE42)
  oxaloacetate + ATP = phosphoenolpyruvate + ADP + CO2 [RHEA:18617]
Member: L-serine ammonia-lyase (EC 4.3.1.17). Genes: TPAS_1296 (A0A1W1IFF1)
  L-serine = pyruvate + NH4(+) [RHEA:19169]

Pathway: gluconeogenesis (carbohydrate biosynthesis) in Trichococcus pasteurii.
